Organism: Paraglaciecola arctica BSs20135. Proteins placed by automatic annotation (unreviewed entries).

Member: enoyl-[acyl-carrier-protein] reductase (NADH) (EC 1.3.1.9); trans-2-enoyl-CoA reductase (NAD(+)) (EC 1.3.1.44). Genes: fabV (GARC_2065, K6YLI8)
  a 2,3-saturated acyl-[ACP] + NAD(+) = a (2E)-enoyl-[ACP] + NADH + H(+) [RHEA:10240]
  a 2,3-saturated acyl-CoA + NAD(+) = a (2E)-enoyl-CoA + NADH + H(+) [RHEA:18177]
Member: beta-ketoacyl-[acyl-carrier-protein] synthase III (EC 2.3.1.180). Genes: fabH1 (GARC_2595, K6Y6F8)
  malonyl-[ACP] + acetyl-CoA + H(+) = 3-oxobutanoyl-[ACP] + CO2 + CoA [RHEA:12080]
Member: 3-hydroxyacyl-[acyl-carrier-protein] dehydratase (EC 4.2.1.59); trans-2-decenoyl-[acyl-carrier-protein] isomerase (EC 5.3.3.14). Genes: fabA (GARC_0357, K6X9Q8)
  a (3R)-hydroxyacyl-[ACP] = a (2E)-enoyl-[ACP] + H2O [RHEA:13097]
  (3R)-hydroxydecanoyl-[ACP] = (2E)-decenoyl-[ACP] + H2O [RHEA:41860]
  (2E)-decenoyl-[ACP] = (3Z)-decenoyl-[ACP] [RHEA:23568]
Member: 3-oxoacyl-[acyl-carrier-protein] reductase (EC 1.1.1.100). Genes: fabG (GARC_2593, K6XFY4)
  a (3R)-hydroxyacyl-[ACP] + NADP(+) = a 3-oxoacyl-[ACP] + NADPH + H(+) [RHEA:17397]
Member: beta-ketoacyl-[acyl-carrier-protein] synthase I (EC 2.3.1.41). Genes: fabB (GARC_0499, K6Y0P0)
  a fatty acyl-[ACP] + malonyl-[ACP] + H(+) = a 3-oxoacyl-[ACP] + holo-[ACP] + CO2 [RHEA:22836]
  (3Z)-decenoyl-[ACP] + malonyl-[ACP] + H(+) = 3-oxo-(5Z)-dodecenoyl-[ACP] + holo-[ACP] + CO2 [RHEA:54940]
Member: beta-ketoacyl-[acyl-carrier-protein] synthase I (EC 2.3.1.41); beta-ketoacyl-[acyl-carrier-protein] synthase II (EC 2.3.1.179). Genes: fabF (GARC_2591, K6YMZ4)
  a fatty acyl-[ACP] + malonyl-[ACP] + H(+) = a 3-oxoacyl-[ACP] + holo-[ACP] + CO2 [RHEA:22836]
  (9Z)-hexadecenoyl-[ACP] + malonyl-[ACP] + H(+) = 3-oxo-(11Z)-octadecenoyl-[ACP] + holo-[ACP] + CO2 [RHEA:55040]
Other members. Genes: fabB (GARC_0102, K6X8X4), acpP2 (GARC_0094, K6XZH9), fabF (GARC_0105, K6YG00), acpP (GARC_2592, K6YS88), accB (GARC_4931, K6YUN5)

Pathway: fatty acid biosynthesis (lipid metabolism) in Paraglaciecola arctica BSs20135.
